16S rRNA modification in Rhodopirellula baltica SH 1

Genome GCF_000196115.1 (Planctomycetota); 9 of 16 orthologous groups present.

- RsmA, 16S rRNA A1518 and A1519 N6-dimethyltransferase RsmA/KsgA/DIM1 (COG0030; EC 2.1.1.182): RB_RS25720 (WP_164922514.1, 326 aa)
- RsmB, 16S rRNA C967 or C1407 C5-methylase, RsmB/RsmF family (COG0144; EC 2.1.1.176): RB_RS21750 (WP_011122805.1, 507 aa)
- RsmC, 16S rRNA G1207 or 23S rRNA G1835 methylase RsmC/RlmG (COG2813; EC 2.1.1.172;EC 2.1.1.174): RB_RS18705 (WP_011122163.1, 346 aa)
- RsmD, 16S rRNA G966 N2-methylase RsmD (COG0742; EC 2.1.1.171): RB_RS16180 (WP_007334179.1, 232 aa)
- RsmE, 16S rRNA U1498 N3-methylase RsmE (COG1385; EC 2.1.1.193): RB_RS21410 (WP_011122730.1, 280 aa)
- RsmG, 16S rRNA G527 N7-methylase RsmG (COG0357; EC 2.1.1.170): RB_RS16270 (WP_007334161.1, 231 aa)
- RmsH, 16S rRNA C1402 N4-methylase RsmH (COG0275; EC 2.1.1.199): RB_RS16925 (WP_011121784.1, 325 aa)
- RsuA, 16S rRNA U516 or 23S rRNA U2605 pseudouridylate synthase RsuA (COG1187; EC 5.4.99.19): RB_RS06260 (WP_011119222.1, 395 aa)
- YbeY, 16S rRNA maturation RNase YbeY (COG0319): RB_RS09105 (WP_164921764.1, 193 aa)
Not found in this genome: RsmI (COG0313), RimM (COG0806), IMP4 (COG2136), Nop10 (COG2260), Tsr3 (COG2042), GAR1 (COG3277), RlmE (COG0293)
